Tetrahydrofolate interconversion in Microcebus murinus

Class: One-carbon metabolism. Proteins placed by automatic annotation (unreviewed entries).

Member: glycine hydroxymethyltransferase (EC 2.1.2.1). Genes: SHMT1 (A0A8C5UZT8), SHMT2 (A0A8C5VPC5)
  (6R)-5,10-methylene-5,6,7,8-tetrahydrofolate + glycine + H2O = (6S)-5,6,7,8-tetrahydrofolate + L-serine [RHEA:15481]
Member: methylenetetrahydrofolate reductase (NADPH) (EC 1.5.1.53); methylenetetrahydrofolate reductase [NAD(P)H] (EC 1.5.1.20). Genes: MTHFR (A0A8C5UPD0)
  (6S)-5-methyl-5,6,7,8-tetrahydrofolate + NADP(+) = (6R)-5,10-methylene-5,6,7,8-tetrahydrofolate + NADPH + H(+) [RHEA:19817]
Member: formate--tetrahydrofolate ligase (EC 6.3.4.3). Genes: ENSMICG00000026589.2 (A0A8C5XMW1)
  (6S)-5,6,7,8-tetrahydrofolate + formate + ATP = (6R)-10-formyltetrahydrofolate + ADP + phosphate [RHEA:20221]
Member: methenyltetrahydrofolate cyclohydrolase (EC 3.5.4.9). Genes: ENSMICG00000043332.1 (A0A8C5XY29)
  (6R)-5,10-methenyltetrahydrofolate + H2O = (6R)-10-formyltetrahydrofolate + H(+) [RHEA:23700]
Member: methenyltetrahydrofolate cyclohydrolase (EC 3.5.4.9); formate--tetrahydrofolate ligase (EC 6.3.4.3). Genes: ENSMICG00000026589.2 (A0A8C5V8N9), ENSMICG00000037833.2 (A0A8C5VFS5), MTHFD1 (A0A8C5VK80), LOC105862132 (A0A8C5VUS8), ENSMICG00000047884.1 (A0A8C5XJD5)
  (6R)-5,10-methenyltetrahydrofolate + H2O = (6R)-10-formyltetrahydrofolate + H(+) [RHEA:23700]
  (6S)-5,6,7,8-tetrahydrofolate + formate + ATP = (6R)-10-formyltetrahydrofolate + ADP + phosphate [RHEA:20221]
Other members. Genes: MTHFD1L (A0A8C5UQ03), ENSMICG00000043332.1 (A0A8C5XSN2)
